A KEGG organism pathway
Organism: Geovibrio thiophilus (Prokaryotes > Bacteria > Deferribacterota > Geovibrio)
Genes are placed on KEGG's reference pathway by orthology. The organism may not use every step.

## Interactions and regulation (reference wiring, genes placed by orthology)
EP073_07250 [MMAB] activates Cob(II)alamin by binding.
Cobamide coenzyme activates EP073_09465 [MUT].
Cobamide coenzyme binds meaB.
meaB binds EP073_09465 [MUT].

## Genes
EP073_07250: cob(I)yrinic acid a,c-diamide adenosyltransferase [K00798; EC 2.5.1.17]
meaB (EP073_09460): methylmalonyl Co-A mutase-associated GTPase MeaB [K07588; EC 3.6.5.-]
EP073_09465: methylmalonyl-CoA mutase [K01847; EC 5.4.99.2]
metH (EP073_10095): methionine synthase [K00548; EC 2.1.1.13]

This pathway is Cobalamin transport and metabolism - Geovibrio thiophilus.
KEGG pathway gtl04980
Class: Organismal Systems > Digestive system
